Folate biosynthesis in Rickettsia honei RB
Subsystem of 1175313.3 (emmamglass/ProbioticsAndWomensHealth), a genome-scale metabolic model of Rickettsia honei RB. It holds 11 reactions and 8 genes.
The model file names no subsystems; reactions are grouped by the subsystem or pathway that their identifiers have in BiGG, VMH, KEGG or MetaCyc, so a group may be only a fragment of its pathway.
Identifiers like rhe:Rh054_00216 are KEGG genes, often of other species, which seem to stand in for this genome's matching genes.

- 6-hydroxymethyl dihydropterin + ABEE <=> H2O + Dihydropteroate in the cytosol. 2-Amino-4-hydroxy-6-hydroxymethyl-7,8-dihydropteridine:4- (EC 2.5.1.15), encoded by rhe:Rh054_00216 or rmo:MCI_04350 or rri:A1G_00225 or rmo:MCI_04355.
- ATP + L-Glutamate + Dihydropteroate => ADP + Phosphate + H+ + Dihydrofolate in the cytosol. 7,8-dihydrofolate synthetase (EC 6.3.2.12, 6.3.2.17), encoded by rpk:RPR_00180.
- ATP + 6-hydroxymethyl dihydropterin <=> AMP + 2 H+ + 2-Amino-4-hydroxy-6-hydroxymethyl-7-8-dihydropteridinediphosphate in the cytosol. 2-amino-4-hydroxy-6-hydroxymethyldihydropteridine diphosphokinase (EC 2.7.6.3), encoded by rri:A1G_00225 or rmo:MCI_04355.
- ABEE + 2-Amino-4-hydroxy-6-hydroxymethyl-7-8-dihydropteridinediphosphate => Dihydropteroate + PPi in the cytosol. (2-amino-4-hydroxy-7,8-dihydropteridin-6-yl)methyl-diphosphate:4-aminobenzoate 2-amino-4-hydroxydihydropteridine-6-methenyltransferase (EC 2.5.1.15), encoded by rhe:Rh054_00216 or rmo:MCI_04350 or rri:A1G_00225 or rmo:MCI_04355.
- H2O + GTP => Formamidopyrimidine nucleoside triphosphate + H+ in the cytosol. Gtp 8,9-Hydrolase (EC 3.5.4.16), encoded by rri:A1G_02990.
- H2O + Formamidopyrimidine nucleoside triphosphate <=> 2,5-Diaminopyrimidine nucleoside triphosphate + Formate + H+ in the cytosol. Formamidopyrimidine Nucleoside Triphosphate Amidohydrolase (EC 3.5.4.16), encoded by rri:A1G_02990.
- 2,5-Diaminopyrimidine nucleoside triphosphate <=> 2,5-Diamino-6-(5'-triphosphoryl-3',4'-trihydroxy-2'-oxopentyl)- amino-4-oxopyrimidine in the cytosol. 2,5-Diaminopyrimidine Nucleoside Triphosphate Mutase (EC 3.5.4.16), encoded by rri:A1G_02990.
- 2,5-Diamino-6-(5'-triphosphoryl-3',4'-trihydroxy-2'-oxopentyl)- amino-4-oxopyrimidine => H2O + 7,8-Dihydroneopterin 3'-triphosphate in the cytosol. 2-Amino-4-Hydroxy-6-(Erythro-1,2,3-Trihydroxypropyl) Dihydropteridine Triphosphate Hydrolase (EC 3.5.4.16), encoded by rri:A1G_02990.
- 7,8-Dihydroneopterin 3'-triphosphate <=> Triphosphate + 6-Pyruvoyltetrahydropterin in the cytosol. 2-Amino-4-Hydroxy-6-(Erythro-1,2,3-Trihydroxypropyl) Dihydropteridine Triphosphate Lyase (EC 4.2.3.12), encoded by rrp:RPK_01250.
- H2O + 7,8-Dihydroneopterin 3'-triphosphate <=> 2-amino-4-oxo-3,4,5,6,7,8-hexahydropteridine-6-carboxylate + H+ + Acetaldehyde + Triphosphate in the cytosol. 7,8-Dihydroneopterin 3'-Triphosphate Acetaldehyde-Lyase (6-Carboxy-5,6,7,8-Tetrahydropterin And Triphosphate-Forming) (EC 4.1.2.50), encoded by rrp:RPK_01250.
- 2-amino-4-oxo-4,7-dihydro-3H-pyrrolo[2,3-d]pyrimidine-5-carboxylate + ATP + NH3 => 7-Cyano-7-deazaguanine + H2O + ADP + Phosphate + H+ in the cytosol. 7-carboxy-7-carbaguanine:ammonia ligase (ADP-forming) (EC 6.3.4.20), encoded by raf:RAF_ORF0976.